Gut microbiome atlas model msp_0665: Pantothenate and CoA biosynthesis
Organism: Clostridiales Family XIII bacterium CIM:MAG 1057 (metagenomic species pangenome msp_0665)
12 reactions.
The model file names no subsystems; reactions are grouped by the subsystem or pathway that their identifiers have in BiGG, VMH, KEGG or MetaCyc, so a group may be only a fragment of its pathway.

reaction | equation | compartment | EC | gene rule | PMID
rxn00003: 2-Acetolactate pyruvate-lyase (carboxylating) | 2 Pyruvate + H+ => CO2 + ALCTT | cytosol | 2.2.1.6, 4.1.3.18 | - | -
rxn02186: 2,3-Dihydroxy-3-methylbutanoate:NADP+ oxidoreductase (isomerizing) | NADPH + H+ + ALCTT => NADP + 2,3-Dihydroxy-isovalerate | cytosol | 1.1.1.86 | - | -
rxn00898: 2,3-Dihydroxy-3-methylbutanoate hydro-lyase | 2,3-Dihydroxy-isovalerate => H2O + 3-Methyl-2-oxobutanoate | cytosol | 4.2.1.9 | - | -
rxn00912: 5,10-Methylenetetrahydrofolate:3-methyl-2-oxobutanoate | H2O + 3-Methyl-2-oxobutanoate + 5-10-Methylenetetrahydrofolate <=> Tetrahydrofolate + 2-Dehydropantoate | cytosol | 2.1.2.11 | - | -
rxn01790: (R)-Pantoate:NADP+ 2-oxidoreductase | NADPH + H+ + 2-Dehydropantoate => NADP + Pantoate | cytosol | 1.1.1.169 | - | -
rxn02128: ATP:pantothenate 4'-phosphotransferase | ATP + Pantetheine => ADP + Phosphopantetheine | cytosol | 2.7.1.33, 2.7.1.34 | - | -
rxn02175: ATP:pantetheine-4'-phosphate adenylyltransferase | ATP + Phosphopantetheine <=> PPi + Dephospho-CoA | cytosol | 2.7.7.3 | - | -
rxn00100: ATP:dephospho-CoA 3'-phosphotransferase | ATP + Dephospho-CoA => ADP + CoA | cytosol | 2.7.1.24 | - | -
rxn03047: ATP:pantothenate 4'-phosphotransferase | ATP + N-Pantothenoylcysteine <=> ADP + (R)-4'-Phosphopantothenoyl-L-cysteine | cytosol | 2.7.1.33 | - | -
rxn02341: N-[(R)-4'-Phosphopantothenoyl]-L-cysteine carboxy-lyase | H+ + (R)-4'-Phosphopantothenoyl-L-cysteine => CO2 + Phosphopantetheine | cytosol | 4.1.1.36 | - | -
rxn12510: ATP:pantothenate 4'-phosphotransferase | ATP + PAN => ADP + 4-phosphopantothenate | cytosol | 2.7.1.33 | - | -
rxn12512: (R)-4'-Phosphopantothenate:L-cysteine ligase | ATP + L-Cysteine + 4-phosphopantothenate => PPi + AMP + (R)-4'-Phosphopantothenoyl-L-cysteine | cytosol | 6.3.2.5 | - | -